# C5-Branched dibasic acid metabolism - Sphingomonas lutea
KEGG pathway slut00660
Organism: Sphingomonas lutea (Prokaryotes > Bacteria > Alphaproteobacteria > Sphingomonas)
Genes are placed on KEGG's reference pathway by orthology. The organism may not use every step.
Only part of this genome's gene assignments is listed here.
Class: Metabolism > Carbohydrate metabolism

## Reactions
  Pyruvate => (S)-2-Acetolactate. (S)-2-Acetolactate + CO2 <=> 2 Pyruvate (R00226, EC 2.2.1.6). Catalysed by acetolactate synthase I/II/III large subunit: H9L13_03515.
  Itaconate <=> Itaconyl-CoA. ATP + Itaconate + CoA <=> ADP + Orthophosphate + Itaconyl-CoA (R02404, EC 6.2.1.5). Catalysed by succinyl-CoA synthetase alpha subunit: sucD (H9L13_11865); succinyl-CoA synthetase beta subunit: sucC (H9L13_00610).
